Glutathione metabolism in Coprococcus comes ERR1022290
Subsystem of AGORA2 Coprococcus comes ERR1022290, a genome-scale metabolic model of Coprococcus comes ERR1022290, version 2.01. It holds 4 reactions and 6 genes.

reaction | equation | compartment | EC | gene rule | PMID
AMPTASECG: Alanyl Aminopeptidase (Cys-Gly) | L-cysteinylglycine + H2O -> L-cysteine + Glycine | cytosol | 3.4.11.1, 3.4.11.2, 3.4.11.23, 3.4.13.-, 3.4.13.18 | (ERR1022290.contigs.RAST.CDS.821 or ERR1022290.contigs.RAST.CDS.491) or (ERR1022290.contigs.RAST.CDS.2826 or ERR1022290.contigs.RAST.CDS.2565 or ERR1022290.contigs.RAST.CDS.2981) or ERR1022290.contigs.RAST.CDS.1113 | -
GLUCYS: Gamma-Glutamylcysteine Synthetase | ATP + L-cysteine + L-glutamate -> ADP + gamma-L-Glutamyl-L-cysteine + H+ + phosphate | cytosol | 6.3.2.2 | - | -
GTHS: Glutathione Synthetase | ATP + gamma-L-Glutamyl-L-cysteine + Glycine -> ADP + Reduced glutathione + H+ + phosphate | cytosol | 6.3.2.3 | - | -
GGTA: Gamma-glutamyltransferase | L-cysteinylglycine + L-glutamate -> Reduced glutathione + H2O | cytosol | 2.3.2.2 | - | -